Phospholipid metabolism in Drosophila pseudoobscura pseudoobscura

Class: Lipid metabolism. Proteins placed by automatic annotation (unreviewed entries).

Other members. Genes: LPCAT (B5DKE5), LOC4802427 (A0A6I8VBL7)
